UMP biosynthesis via salvage pathway in Gordonia asplenii

Class: Pyrimidine metabolism. Proteins placed by automatic annotation (unreviewed entries).

Sub-pathway: UMP from uracil
Step 1 of 1: uracil phosphoribosyltransferase (EC 2.4.2.9). Genes: upp (HH308_07455, A0A848KRL1)
  UMP + diphosphate = 5-phospho-alpha-D-ribose 1-diphosphate + uracil [RHEA:13017]
